Organism: Edaphosphingomonas fennica. Proteins placed by automatic annotation (unreviewed entries).

Sub-pathway: IMP from 5-formamido-1-(5-phospho-D-ribosyl)imidazole-4-carboxamide
Step 1 of 1: IMP cyclohydrolase (EC 3.5.4.10); phosphoribosylaminoimidazolecarboxamide formyltransferase (EC 2.1.2.3). Genes: purH (CV103_17985, A0A2T4HNJ5)
  IMP + H2O = 5-formamido-1-(5-phospho-D-ribosyl)imidazole-4-carboxamide [RHEA:18445]
  (6R)-10-formyltetrahydrofolate + 5-amino-1-(5-phospho-beta-D-ribosyl)imidazole-4-carboxamide = 5-formamido-1-(5-phospho-D-ribosyl)imidazole-4-carboxamide + (6S)-5,6,7,8-tetrahydrofolate [RHEA:22192]

Sub-pathway: N(1)-(5-phospho-D-ribosyl)glycinamide from 5-phospho-alpha-D-ribose 1-diphosphate
Step 1 of 2: amidophosphoribosyltransferase (EC 2.4.2.14). Genes: purF (CV103_18455, A0A2T4HMJ9)
  5-phospho-beta-D-ribosylamine + L-glutamate + diphosphate = 5-phospho-alpha-D-ribose 1-diphosphate + L-glutamine + H2O [RHEA:14905]
Step 2 of 2: phosphoribosylamine--glycine ligase (EC 6.3.4.13). Genes: purD (CV103_08790, A0A2T4I2P6)
  5-phospho-beta-D-ribosylamine + glycine + ATP = N(1)-(5-phospho-beta-D-ribosyl)glycinamide + ADP + phosphate + H(+) [RHEA:17453]

Sub-pathway: N(2)-formyl-N(1)-(5-phospho-D-ribosyl)glycinamide from N(1)-(5-phospho-D-ribosyl)glycinamide (10-formyl THF route)
Step 1 of 1: phosphoribosylglycinamide formyltransferase 1 (EC 2.1.2.2). Genes: purN (CV103_19075, A0A2T4HMW8)
  N(1)-(5-phospho-beta-D-ribosyl)glycinamide + (6R)-10-formyltetrahydrofolate = N(2)-formyl-N(1)-(5-phospho-beta-D-ribosyl)glycinamide + (6S)-5,6,7,8-tetrahydrofolate + H(+) [RHEA:15053]

Sub-pathway: N(2)-formyl-N(1)-(5-phospho-D-ribosyl)glycinamide from N(1)-(5-phospho-D-ribosyl)glycinamide (formate route)
Step 1 of 1: phosphoribosylglycinamide formyltransferase 2 (EC 6.3.1.21). Genes: purT (CV103_09870, A0A2T4I026)
  N(1)-(5-phospho-beta-D-ribosyl)glycinamide + formate + ATP = N(2)-formyl-N(1)-(5-phospho-beta-D-ribosyl)glycinamide + ADP + phosphate + H(+) [RHEA:24829]

Sub-pathway: 5-amino-1-(5-phospho-D-ribosyl)imidazole from N(2)-formyl-N(1)-(5-phospho-D-ribosyl)glycinamide
Step 1 of 2: phosphoribosylformylglycinamidine synthase (EC 6.3.5.3). Genes: purS (CV103_18865, A0A2T4HMT8), purL (CV103_06790, A0A2T4I550)
  N(2)-formyl-N(1)-(5-phospho-beta-D-ribosyl)glycinamide + L-glutamine + ATP + H2O = 2-formamido-N(1)-(5-O-phospho-beta-D-ribosyl)acetamidine + L-glutamate + ADP + phosphate + H(+) [RHEA:17129]
Step 1 of 2: phosphoribosylformylglycinamidine synthase (EC 6.3.5.3); glutaminase (EC 3.5.1.2). Genes: purQ (CV103_18860, A0A2T4HMQ6)
  N(2)-formyl-N(1)-(5-phospho-beta-D-ribosyl)glycinamide + L-glutamine + ATP + H2O = 2-formamido-N(1)-(5-O-phospho-beta-D-ribosyl)acetamidine + L-glutamate + ADP + phosphate + H(+) [RHEA:17129]
  L-glutamine + H2O = L-glutamate + NH4(+) [RHEA:15889]
Step 2 of 2: phosphoribosylformylglycinamidine cyclo-ligase (EC 6.3.3.1). Genes: purM (CV103_19080, A0A2T4HMV9)
  2-formamido-N(1)-(5-O-phospho-beta-D-ribosyl)acetamidine + ATP = 5-amino-1-(5-phospho-beta-D-ribosyl)imidazole + ADP + phosphate + H(+) [RHEA:23032]

Sub-pathway: 5-amino-1-(5-phospho-D-ribosyl)imidazole-4-carboxylate from 5-amino-1-(5-phospho-D-ribosyl)imidazole (N5-CAIR route)
Step 1 of 2: 5-(carboxyamino)imidazole ribonucleotide synthase (EC 6.3.4.18). Genes: purK (CV103_05160, A0A2T4I5X2)
  5-amino-1-(5-phospho-beta-D-ribosyl)imidazole + hydrogencarbonate + ATP = 5-carboxyamino-1-(5-phospho-D-ribosyl)imidazole + ADP + phosphate + 2 H(+) [RHEA:19317]
Step 2 of 2: 5-(carboxyamino)imidazole ribonucleotide mutase (EC 5.4.99.18). Genes: purE (CV103_05155, A0A2T4I5X9)
  5-carboxyamino-1-(5-phospho-D-ribosyl)imidazole + H(+) = 5-amino-1-(5-phospho-D-ribosyl)imidazole-4-carboxylate [RHEA:13193]

Sub-pathway: 5-amino-1-(5-phospho-D-ribosyl)imidazole-4-carboxamide from 5-amino-1-(5-phospho-D-ribosyl)imidazole-4-carboxylate
Step 1 of 2: phosphoribosylaminoimidazolesuccinocarboxamide synthase (EC 6.3.2.6). Genes: purC (CV103_18870, A0A2T4HMS9)
  5-amino-1-(5-phospho-D-ribosyl)imidazole-4-carboxylate + L-aspartate + ATP = (2S)-2-[5-amino-1-(5-phospho-beta-D-ribosyl)imidazole-4-carboxamido]succinate + ADP + phosphate + 2 H(+) [RHEA:22628]
Step 2 of 2: adenylosuccinate lyase (EC 4.3.2.2). Genes: CV103_21650 (A0A2T4HJ37)
  N(6)-(1,2-dicarboxyethyl)-AMP = fumarate + AMP [RHEA:16853]
  (2S)-2-[5-amino-1-(5-phospho-beta-D-ribosyl)imidazole-4-carboxamido]succinate = 5-amino-1-(5-phospho-beta-D-ribosyl)imidazole-4-carboxamide + fumarate [RHEA:23920]

Sub-pathway: formate from 10-formyl-5,6,7,8-tetrahydrofolate
Step 1 of 1: formyltetrahydrofolate deformylase (EC 3.5.1.10). Genes: purU (CV103_20510, A0A2T4HLJ3)
  (6R)-10-formyltetrahydrofolate + H2O = (6S)-5,6,7,8-tetrahydrofolate + formate + H(+) [RHEA:19833]

Pathway: IMP biosynthesis via de novo pathway (purine metabolism) in Edaphosphingomonas fennica.
